L-phenylalanine degradation in Trichechus manatus latirostris

Class: Amino-acid degradation. Proteins placed by automatic annotation (unreviewed entries).

Sub-pathway: acetoacetate and fumarate from L-phenylalanine
Step 1 of 6: phenylalanine 4-monooxygenase (EC 1.14.16.1). Genes: PAH (A0A2Y9DG45)
  (6R)-L-erythro-5,6,7,8-tetrahydrobiopterin + L-phenylalanine + O2 = (4aS,6R)-4a-hydroxy-L-erythro-5,6,7,8-tetrahydrobiopterin + L-tyrosine [RHEA:20273]
Step 2 of 6: tyrosine transaminase (EC 2.6.1.5); aromatic-amino-acid transaminase (EC 2.6.1.57). Genes: TAT (A0A2Y9E667)
  L-tyrosine + 2-oxoglutarate = 3-(4-hydroxyphenyl)pyruvate + L-glutamate [RHEA:15093]
Step 4 of 6: homogentisate 1,2-dioxygenase (EC 1.13.11.5). Genes: HGD (A0A2Y9DFS4)
  homogentisate + O2 = 4-maleylacetoacetate + H(+) [RHEA:15449]
Step 5 of 6: maleylacetoacetate isomerase (EC 5.2.1.2); glutathione transferase (EC 2.5.1.18). Genes: GSTZ1 (A0A2Y9G4P3)
  4-maleylacetoacetate = 4-fumarylacetoacetate [RHEA:14817]
  RX + glutathione = an S-substituted glutathione + a halide anion + H(+) [RHEA:16437]
Step 6 of 6: fumarylacetoacetase (EC 3.7.1.2). Genes: FAH (A0A2Y9E5N3)
  4-fumarylacetoacetate + H2O = acetoacetate + fumarate + H(+) [RHEA:10244]
